3-deoxy-D-manno-octulosonate biosynthesis in Flavobacterium segetis

Class: Carbohydrate biosynthesis. Proteins placed by automatic annotation (unreviewed entries).

Sub-pathway: 3-deoxy-D-manno-octulosonate from D-ribulose 5-phosphate
Step 2 of 3: 3-deoxy-8-phosphooctulonate synthase (EC 2.5.1.55). Genes: SAMN05444396_105230 (A0A1M5HPC7)
  D-arabinose 5-phosphate + phosphoenolpyruvate + H2O = 3-deoxy-alpha-D-manno-2-octulosonate-8-phosphate + phosphate [RHEA:14053]
